Menaquinone biosynthesis in Streptomyces lavendulae subsp. lavendulae

Class: Quinol/quinone metabolism. Proteins placed by automatic annotation (unreviewed entries).

Sub-pathway: menaquinol from 1,4-dihydroxy-2-naphthoate
Step 2 of 2: demethylmenaquinone methyltransferase (EC 2.1.1.163). Genes: ubiE4 (SLAV_16440, A0A2K8PF70)
  a 2-demethylmenaquinol + S-adenosyl-L-methionine = a menaquinol + S-adenosyl-L-homocysteine + H(+) [RHEA:42640]

Not placed at a step:
Member: futalosine hydrolase (EC 3.2.2.26). Genes: mqnB (SLAV_17350, A0A2K8PGR9)
  futalosine + H2O = dehypoxanthine futalosine + hypoxanthine [RHEA:25904]
Member: aminodeoxyfutalosine synthase (EC 2.5.1.120). Genes: mqnE3 (SLAV_21775, A0A2K8PHF9)
  3-[(1-carboxyvinyl)-oxy]benzoate + S-adenosyl-L-methionine + H2O = 6-amino-6-deoxyfutalosine + hydrogencarbonate + L-methionine + H(+) [RHEA:33075]
Member: cyclic dehypoxanthinyl futalosine synthase (EC 1.21.98.1). Genes: mqnE1 (SLAV_16455, A0A2K8PEI3)
  dehypoxanthine futalosine + S-adenosyl-L-methionine = cyclic dehypoxanthinylfutalosinate + 5'-deoxyadenosine + L-methionine + H(+) [RHEA:33083]
Member: 5,8-dihydroxy-2-naphthoate synthase (EC 4.1.99.29). Genes: mqnD (SLAV_17355, A0A2K8PF13)
  cyclic dehypoxanthinylfutalosinate = 1,4-dihydroxy-6-naphthoate + dihydroxyacetone [RHEA:33087]
Member: chorismate dehydratase (EC 4.2.1.151). Genes: mqnA (SLAV_16470, A0A2K8PEI1)
  chorismate = 3-[(1-carboxyvinyl)-oxy]benzoate + H2O [RHEA:40051]
